Hexose metabolism in Candidatus Pseudothioglobus singularis PS1

Class: Carbohydrate metabolism. Proteins placed by automatic annotation (unreviewed entries).

Member: aldose 1-epimerase (EC 5.1.3.3). Genes: W908_00480 (A0A0M4L5F3)
  alpha-D-glucose = beta-D-glucose [RHEA:10264]
